FMN biosynthesis in Frigidibacter albus

Class: Cofactor biosynthesis. Proteins placed by automatic annotation (unreviewed entries).

Sub-pathway: FMN from riboflavin (ATP route)
Step 1 of 1: riboflavin kinase (EC 2.7.1.26); FAD synthase (EC 2.7.7.2). Genes: GS660_07305 (A0A6L8VF90)
  riboflavin + ATP = FMN + ADP + H(+) [RHEA:14357]
  FMN + ATP + H(+) = FAD + diphosphate [RHEA:17237]
